# Teichoic acid biosynthesis - Weissella coleopterorum
KEGG pathway wco00552
Organism: Weissella coleopterorum (Prokaryotes > Bacteria > Bacilli > Weissella)
Derived from the reference map by orthology, which does not show that the pathway is active here.
Class: Metabolism > Glycan biosynthesis and metabolism

Teichoic acids (TAs) are a class of cell surface glycopolymers found in the cell wall of Gram-positive bacteria. They are anionic polymers consisting of glycerol phosphate (GroP) or ribitol phosphate (RboP) repeat units linked by phosphodiester bonds. There are two types of teichoic acids: wall teichoic acid (WTA), which is attached to peptidoglycan by a disaccharide linkage unit, and lipoteichoic acid (LTA), which is attached to the plasma membrane by the Glc-DAG anchor. The repat units of both WTA and LTA may further be modified by glycosyl residues and/or D-alanine esters, generating structural variations.

Reactions:
CDP-choline + (FucNAc4N)1 (GalNAc)2 (Glc)1 (Rib-ol)1 (P)1 (PP-Und)1 => (Cho)1 (FucNAc4N)1 (GalNAc)2 (Glc)1 (Rib-ol)1 (P)2 (PP-Und)1. CDP-choline + G13199 <=> CMP + G13200 (R12821, EC 2.7.8.-). Catalysed by lipopolysaccharide cholinephosphotransferase: G7084_05465.
di-trans,poly-cis-Undecaprenyl diphosphate => di-trans,poly-cis-Undecaprenyl phosphate. di-trans,poly-cis-Undecaprenyl diphosphate + H2O <=> di-trans,poly-cis-Undecaprenyl phosphate + Orthophosphate (R05627, EC 3.6.1.27). Catalysed by undecaprenyl-diphosphatase: G7084_00680; undecaprenyl-diphosphatase: G7084_01865.
D-Alanine + (DAG)1 (Glc)2 (GlcNAc)1 (Gro)2 (*)1 (P)2 => (Ala)1 (DAG)1 (Glc)2 (GlcNAc)1 (Gro)2 (*)1 (P)2. ATP + D-Alanine + G13185 <=> AMP + Diphosphate + G13186 (R12812, EC 6.1.1.13). Catalysed by D-alanine--poly(phosphoribitol) ligase subunit 1: dltA (G7084_05180); D-alanine transfer protein: dltD (G7084_05165); D-alanine--poly(phosphoribitol) ligase subunit 2: dltC (G7084_05170).
D-Alanine + (DAG)1 (Gal)2 (Glc)1 (Gro)2 (*)1 (P)2 => (Ala)1 (DAG)1 (Gal)2 (Glc)1 (Gro)2 (*)1 (P)2. ATP + D-Alanine + G13192 <=> AMP + Diphosphate + G13193 (R12904, EC 6.1.1.13). Catalysed by D-alanine--poly(phosphoribitol) ligase subunit 1: dltA; D-alanine transfer protein: dltD; D-alanine--poly(phosphoribitol) ligase subunit 2: dltC.
CDP-glycerol + 4-O-[(2R)-1-Glycerophospho]-N-acetyl-beta-D-mannosaminyl-(1->4)-N-acetyl-alpha-D-glucosaminyl-diphospho-ditrans,octacis-undecaprenol => PolyGroP-WTA. n CDP-glycerol + 4-O-[(2R)-1-Glycerophospho]-N-acetyl-beta-D-mannosaminyl-(1->4)-N-acetyl-alpha-D-glucosaminyl-diphospho-ditrans,octacis-undecaprenol <=> n CMP + PolyGroP-WTA (R12861, EC 2.7.8.12). Catalysed by CDP-glycerol glycerophosphotransferase: G7084_05410, G7084_05470.
PolyGroP-WTA + UDP-D-glucose => alpha-Glycosylated WTA. n UDP-D-glucose + PolyGroP-WTA <=> n UDP + alpha-Glycosylated WTA (R12862, EC 2.4.1.52). Catalysed by poly(glycerol-phosphate) alpha-glucosyltransferase: G7084_07825, G7084_07830.
D-Alanine + alpha-Glycosylated WTA => (Ala)1 (Glc)1 (GlcNAc)1 (Gro)2 (ManNAc)1 (*)1 (P)2 (PP-Und)1. ATP + D-Alanine + alpha-Glycosylated WTA <=> AMP + Diphosphate + G13180 (R12863, EC 6.1.1.13). Catalysed by D-alanine--poly(phosphoribitol) ligase subunit 1: dltA; D-alanine transfer protein: dltD; D-alanine--poly(phosphoribitol) ligase subunit 2: dltC.
D-Alanine + beta-Glycosylated WTA => (Ala)1 (Glc)1 (GlcNAc)1 (Gro)1 (ManNAc)1 (Rib-ol)2 (*)1 (P)3 (PP-Und)1. ATP + D-Alanine + beta-Glycosylated WTA <=> AMP + Diphosphate + G13171 (R12867, EC 6.1.1.13). Catalysed by D-alanine--poly(phosphoribitol) ligase subunit 1: dltA; D-alanine transfer protein: dltD; D-alanine--poly(phosphoribitol) ligase subunit 2: dltC.
D-Alanine + alpha-O-GlcNAcylated WTA => (Ala)1 (GlcNAc)2 (Gro)2 (ManNAc)1 (Rib-ol)1 (*)1 (P)3 (PP-Und)1. ATP + D-Alanine + alpha-O-GlcNAcylated WTA <=> AMP + Diphosphate + G13175 (R12871, EC 6.1.1.13). Catalysed by D-alanine--poly(phosphoribitol) ligase subunit 1: dltA; D-alanine transfer protein: dltD; D-alanine--poly(phosphoribitol) ligase subunit 2: dltC.
D-Alanine + beta-O-GlcNAcylated WTA => (Ala)1 (GlcNAc)2 (Gro)2 (ManNAc)1 (Rib-ol)1 (*)1 (P)3 (PP-Und)1. ATP + D-Alanine + beta-O-GlcNAcylated WTA <=> AMP + Diphosphate + G13177 (R12873, EC 6.1.1.13). Catalysed by D-alanine--poly(phosphoribitol) ligase subunit 1: dltA; D-alanine transfer protein: dltD; D-alanine--poly(phosphoribitol) ligase subunit 2: dltC.
D-Alanine + (GlcNAc)2 (Gro)2 (ManNAc)1 (Rib-ol)1 (*)1 (P)3 (PP-Und)1 => (Ala)1 (GlcNAc)2 (Gro)2 (ManNAc)1 (Rib-ol)1 (*)1 (P)3 (PP-Und)1. ATP + D-Alanine + G13178 <=> AMP + Diphosphate + G13179 (R12875, EC 6.1.1.13). Catalysed by D-alanine--poly(phosphoribitol) ligase subunit 1: dltA; D-alanine transfer protein: dltD; D-alanine--poly(phosphoribitol) ligase subunit 2: dltC.
Phosphatidylglycerol + Glc2-DAG => GroP-Glc2DAG. Phosphatidylglycerol + Glc2-DAG <=> 1,2-Diacyl-sn-glycerol + GroP-Glc2DAG (R12900, EC 2.7.8.20). Catalysed by lipoteichoic acid synthase: G7084_00775, G7084_02870.
Phosphatidylglycerol + GroP-Glc2DAG => Polyglycerolphosphate lipoteichoic acid. n Phosphatidylglycerol + GroP-Glc2DAG <=> n 1,2-Diacyl-sn-glycerol + Polyglycerolphosphate lipoteichoic acid (R12901). Catalysed by lipoteichoic acid synthase: G7084_00775, G7084_02870.
UDP-D-glucose + 1,2-Diacyl-sn-glycerol => alpha-Glc-DAG. UDP-D-glucose + 1,2-Diacyl-sn-glycerol <=> UDP + alpha-Glc-DAG (R12902, EC 2.4.1.337). Catalysed by 1,2-diacylglycerol 3-alpha-glucosyltransferase: G7084_02850.
UDP-D-galactose + alpha-Glc-DAG => GalGlc-DAG. UDP-D-galactose + alpha-Glc-DAG <=> UDP + GalGlc-DAG (R12903, EC 2.4.1.-). Catalysed by 1,2-diacylglycerol-3-alpha-glucose alpha-1,2-galactosyltransferase: G7084_02855.
Phosphatidylglycerol + GroP-Gal-Glc-DAG => Polyglycerolphosphate lipoteichoic acid. n Phosphatidylglycerol + GroP-Gal-Glc-DAG <=> n 1,2-Diacyl-sn-glycerol + Polyglycerolphosphate lipoteichoic acid (R12813). Catalysed by lipoteichoic acid synthase: G7084_00775, G7084_02870.

Other genes on the map:
G7084_05480: LytR family transcriptional regulator [K01005; EC 2.7.8.-]
G7084_00695: LytR family transcriptional regulator [K01005; EC 2.7.8.-]
